AGORA2 Acinetobacter calcoaceticus RUH2202: Fatty acid biosynthesis
Organism: Acinetobacter calcoaceticus RUH2202
3 reactions and 10 genes.

reaction | equation | compartment | EC | gene rule | PMID
HOPC4OR: 3-Hydroxy-OPC4-CoA :NAD+ Oxidoreductase | 3-Hydroxy-OPC4-CoA + NAD+ <=> 3-Oxo-OPC4-CoA + H+ + NADH | cytosol | - | WP_003650870.1 or HMPREF0012_RS02995 or HMPREF0012_RS07560 or HMPREF0012_RS15625 or WP_003651897.1 or WP_003655239.1 or HMPREF0012_RS13640 or WP_003651131.1 or WP_003651020.1 or HMPREF0012_RS03325 | -
HOPC6OR: 3-Hydroxy-OPC6-CoA:NAD+ Oxidoreductase | 3-Hydroxy-OPC6-CoA + NAD+ <=> 3-Oxo-OPC6-CoA + H+ + NADH | cytosol | - | HMPREF0012_RS07560 or WP_003650870.1 or HMPREF0012_RS02995 or WP_003651020.1 or HMPREF0012_RS03325 or WP_003655239.1 or WP_003651131.1 or HMPREF0012_RS13640 or HMPREF0012_RS15625 or WP_003651897.1 | -
HOPC8OR: 3-Hydroxy-OPC8-CoA:NAD+ Oxidoreductase | 3-Hydroxy-OPC8-CoA + NAD+ <=> 3-Oxo-OPC8-CoA + H+ + NADH | cytosol | - | WP_003651897.1 or HMPREF0012_RS15625 or HMPREF0012_RS13640 or WP_003651131.1 or WP_003655239.1 or HMPREF0012_RS03325 or WP_003651020.1 or HMPREF0012_RS02995 or WP_003650870.1 or HMPREF0012_RS07560 | -